A KEGG organism pathway
Organism: Psychrobacter raelei (Prokaryotes > Bacteria > other Gammaproteobacteria > Psychrobacter)
The steps and any description are KEGG's general ones. This genome's genes are matched to them by orthology.
Only part of this genome's gene assignments is listed here.

## Reactions
UDP-alpha-D-galactose <=> UDP-glucose. UDP-glucose <=> UDP-alpha-D-galactose (R00291, EC 5.1.3.2). Catalysed by UDP-glucose 4-epimerase: galE (MN210_06620).

The pathway described above: Galactose metabolism - Psychrobacter raelei
KEGG pathway prae00052
Class: Metabolism > Carbohydrate metabolism
